Disease: NEURODEVELOPMENTAL DISORDER WITH VISUAL DEFECTS AND BRAIN ANOMALIES
Species: Mus musculus
Database: Rat Genome Database disease ontology annotations
Description: A disease characterized by global developmental delay with impaired intellectual development and speech delay, visual defects, and structural brain abnormalities.
Identifier: DOID:9003818
Synonyms: NEDVIBA
Parent terms: is a eye disease; is a Neurodevelopmental Disorders
Evidence codes: ISO sequence orthology

Genes annotated directly (2):
- Ddx23 (DEAD box helicase 23): ISO from ClinVar PMID:25741868
- Hk1 (hexokinase 1): ISO from OMIM; ISO from ClinVar PMID:11783948
